# Citrate cycle (TCA cycle) - Pectobacterium quasiaquaticum
KEGG pathway pqu00020
Organism: Pectobacterium quasiaquaticum (Prokaryotes > Bacteria > Enterobacteria > Pectobacterium)
Genes are placed on KEGG's reference pathway by orthology. The organism may not use every step.
Class: Metabolism > Carbohydrate metabolism

Citrate cycle (TCA cycle, Krebs cycle) (module M00009, complete in this genome):
Step 1: Acetyl-CoA + Oxaloacetate <=> Citrate. Citrate + CoA <=> Acetyl-CoA + H2O + Oxaloacetate (R00351, EC 2.3.3.1). Catalysed by citrate synthase: IG609_014045.
Step 2: Citrate <=> Isocitrate. Citrate <=> cis-Aconitate + H2O (R01325, EC 4.2.1.3). Catalysed by aconitate hydratase: acnA (IG609_011205); aconitate hydratase 2 / 2-methylisocitrate dehydratase: acnB (IG609_016780). Then: Isocitrate <=> cis-Aconitate + H2O (R01900, EC 4.2.1.3). Catalysed by aconitate hydratase: acnA; aconitate hydratase 2 / 2-methylisocitrate dehydratase: acnB. Alternatively: Citrate <=> Isocitrate (R01324, EC 4.2.1.3). Catalysed by aconitate hydratase: acnA; aconitate hydratase 2 / 2-methylisocitrate dehydratase: acnB.
Step 3: Isocitrate => 2-Oxoglutarate. Isocitrate + NADP+ <=> Oxalosuccinate + NADPH + H+ (R01899, EC 1.1.1.42). Catalysed by isocitrate dehydrogenase: icd (IG609_009250). Then: Oxalosuccinate <=> 2-Oxoglutarate + CO2 (R00268, EC 1.1.1.42). Catalysed by isocitrate dehydrogenase: icd. Alternatively: Isocitrate + NADP+ <=> 2-Oxoglutarate + CO2 + NADPH + H+ (R00267, EC 1.1.1.42). Catalysed by isocitrate dehydrogenase: icd.
Step 4: 2-Oxoglutarate + Enzyme N6-(lipoyl)lysine => [Dihydrolipoyllysine-residue succinyltransferase] S-succinyldihydrolipoyllysine. 2-Oxoglutarate + Thiamin diphosphate <=> 3-Carboxy-1-hydroxypropyl-ThPP + CO2 (R00621, EC 1.2.4.2). Catalysed by 2-oxoglutarate dehydrogenase E1 component: sucA (IG609_014020). Then: 3-Carboxy-1-hydroxypropyl-ThPP + Enzyme N6-(lipoyl)lysine <=> [Dihydrolipoyllysine-residue succinyltransferase] S-succinyldihydrolipoyllysine + Thiamin diphosphate (R03316, EC 1.2.4.2). Catalysed by 2-oxoglutarate dehydrogenase E1 component: sucA. Alternatively: 2-Oxoglutarate + Enzyme N6-(lipoyl)lysine <=> [Dihydrolipoyllysine-residue succinyltransferase] S-succinyldihydrolipoyllysine + CO2 (R01700, EC 1.2.4.2). Catalysed by 2-oxoglutarate dehydrogenase E1 component: sucA.
Step 5: [Dihydrolipoyllysine-residue succinyltransferase] S-succinyldihydrolipoyllysine <=> Succinyl-CoA + Enzyme N6-(dihydrolipoyl)lysine. Succinyl-CoA + Enzyme N6-(dihydrolipoyl)lysine <=> CoA + [Dihydrolipoyllysine-residue succinyltransferase] S-succinyldihydrolipoyllysine (R02570, EC 2.3.1.61). Catalysed by 2-oxoglutarate dehydrogenase E2 component (dihydrolipoamide succinyltransferase): odhB (IG609_014015).
Step 6: Enzyme N6-(dihydrolipoyl)lysine <=> Enzyme N6-(lipoyl)lysine. Enzyme N6-(dihydrolipoyl)lysine + NAD+ <=> Enzyme N6-(lipoyl)lysine + NADH + H+ (R07618, EC 1.8.1.4). Catalysed by dihydrolipoyl dehydrogenase: lpdA (IG609_016815).
Step 7: Succinyl-CoA <=> Succinate. ATP + Succinate + CoA <=> ADP + Orthophosphate + Succinyl-CoA (R00405, EC 6.2.1.5). Catalysed by succinyl-CoA synthetase alpha subunit: sucD (IG609_014005); succinyl-CoA synthetase beta subunit: sucC (IG609_014010).
Step 8: Succinate <=> Fumarate. Quinone + Succinate <=> Hydroquinone + Fumarate (R02164, EC 1.3.5.1). Catalysed by succinate dehydrogenase flavoprotein subunit: sdhA (IG609_014030); succinate dehydrogenase iron-sulfur subunit: IG609_014025; succinate dehydrogenase cytochrome b subunit: sdhC (IG609_014040); succinate dehydrogenase membrane anchor subunit: sdhD (IG609_014035); succinate dehydrogenase flavoprotein subunit: frdA (IG609_017750); succinate dehydrogenase iron-sulfur subunit: IG609_017755; succinate dehydrogenase subunit C: frdC (IG609_017760); succinate dehydrogenase subunit D: frdD (IG609_017765).
Step 9: Fumarate <=> (S)-Malate. (S)-Malate <=> Fumarate + H2O (R01082, EC 4.2.1.2). Catalysed by fumarate hydratase, class I: IG609_015960; fumarate hydratase, class II: fumC (IG609_010075).
Step 10: (S)-Malate => Oxaloacetate. (S)-Malate + NAD+ <=> Oxaloacetate + NADH + H+ (R00342, EC 1.1.1.37). Catalysed by malate dehydrogenase: mdh (IG609_002875). Alternatively: (S)-Malate + Quinone <=> Oxaloacetate + Hydroquinone (R00361, EC 1.1.5.4). Catalysed by malate dehydrogenase (quinone): mqo (IG609_006300).

Pyruvate oxidation, pyruvate => acetyl-CoA (module M00307, complete in this genome):
Step 1: Pyruvate + Thiamin diphosphate => 2-(alpha-Hydroxyethyl)thiamine diphosphate. Pyruvate + Thiamin diphosphate <=> 2-(alpha-Hydroxyethyl)thiamine diphosphate + CO2 (R00014, EC 1.2.4.1). Catalysed by pyruvate dehydrogenase E1 component: aceE (IG609_016825).
Step 2: 2-(alpha-Hydroxyethyl)thiamine diphosphate + Enzyme N6-(lipoyl)lysine <=> [Dihydrolipoyllysine-residue acetyltransferase] S-acetyldihydrolipoyllysine + Thiamin diphosphate (R03270, EC 1.2.4.1). Catalysed by pyruvate dehydrogenase E1 component: aceE.
Step 3: [Dihydrolipoyllysine-residue acetyltransferase] S-acetyldihydrolipoyllysine <=> Acetyl-CoA + Enzyme N6-(dihydrolipoyl)lysine. Acetyl-CoA + Enzyme N6-(dihydrolipoyl)lysine <=> CoA + [Dihydrolipoyllysine-residue acetyltransferase] S-acetyldihydrolipoyllysine (R02569, EC 2.3.1.12). Catalysed by pyruvate dehydrogenase E2 component (dihydrolipoyllysine-residue acetyltransferase): aceF (IG609_016820).
* Alternative to steps 1-3: Pyruvate => Acetyl-CoA. Pyruvate + CoA + NAD+ <=> Acetyl-CoA + CO2 + NADH + H+ (R00209, EC 1.2.1.104). Catalysed by pyruvate dehydrogenase E1 component: aceE; dihydrolipoyl dehydrogenase: lpdA; pyruvate dehydrogenase E2 component (dihydrolipoyllysine-residue acetyltransferase): aceF.
Step 4: Enzyme N6-(dihydrolipoyl)lysine <=> Enzyme N6-(lipoyl)lysine. Reaction R07618 (lpdA), as in step 6 of module M00009.

Further reactions:
* Oxaloacetate => Phosphoenolpyruvate. ATP + Oxaloacetate <=> ADP + Phosphoenolpyruvate + CO2 (R00341, EC 4.1.1.49). Catalysed by phosphoenolpyruvate carboxykinase (ATP): pckA (IG609_018435).

Modules complete in this genome:
* Citrate cycle, first carbon oxidation, oxaloacetate => 2-oxoglutarate (M00010)
* Citrate cycle, second carbon oxidation, 2-oxoglutarate => oxaloacetate (M00011)
* Gluconeogenesis, oxaloacetate => fructose-6P (M00003)
* Citrate cycle (TCA cycle, Krebs cycle) (M00009)
* Pyruvate oxidation, pyruvate => acetyl-CoA (M00307)
